1,4-dihydroxy-2-naphthoate biosynthesis in Actinobacillus porcitonsillarum

Class: Quinol/quinone metabolism. Proteins placed by automatic annotation (unreviewed entries).

Sub-pathway: 1,4-dihydroxy-2-naphthoate from chorismate
Step 1 of 7: isochorismate synthase (EC 5.4.4.2). Genes: menF (DDU33_05830, A0A2U8FJ76)
  chorismate = isochorismate [RHEA:18985]
Step 2 of 7: 2-succinyl-5-enolpyruvyl-6-hydroxy-3-cyclohexene-1-carboxylic-acid synthase (EC 2.2.1.9). Genes: menD (DDU33_00890, A0A2U8FGN2)
  isochorismate + 2-oxoglutarate + H(+) = 5-enolpyruvoyl-6-hydroxy-2-succinyl-cyclohex-3-ene-1-carboxylate + CO2 [RHEA:25593]
Step 3 of 7: 2-succinyl-6-hydroxy-2,4-cyclohexadiene-1-carboxylate synthase (EC 4.2.99.20). Genes: menH (DDU33_00885, A0A2U8FGN9)
  5-enolpyruvoyl-6-hydroxy-2-succinyl-cyclohex-3-ene-1-carboxylate = (1R,6R)-6-hydroxy-2-succinyl-cyclohexa-2,4-diene-1-carboxylate + pyruvate [RHEA:25597]
Step 6 of 7: 1,4-dihydroxy-2-naphthoyl-CoA synthase (EC 4.1.3.36). Genes: menB (DDU33_01795, A0A2U8FH60)
  2-succinylbenzoyl-CoA + H(+) = 1,4-dihydroxy-2-naphthoyl-CoA + H2O [RHEA:26562]
